One subsystem of EMBL GEMs Amycolatopsis methanolica 239, a genome-scale metabolic model of Amycolatopsis methanolica 239: 12 reactions and 21 genes.
The model file names no subsystems; reactions are grouped by the subsystem or pathway that their identifiers have in BiGG, VMH, KEGG or MetaCyc, so a group may be only a fragment of its pathway.

1. Acetate kinase, EC 2.7.2.15
   Acetate + ATP <-> Acetyl phosphate + ADP  (cytosol)
   Genes: WP_026154004.1

2. Acetyl-CoA synthetase, EC 6.2.1.1
   Acetate + ATP + CoA -> Acetyl-CoA + AMP + Diphosphate  (cytosol)
   Genes: WP_017985480.1 or WP_017986246.1 or WP_017988184.1

3. Acetaldehyde dehydrogenase (acetylating), EC 1.2.1.10
   Acetaldehyde + CoA + NAD+ <-> Acetyl-CoA + H+ + NADH  (cytosol)
   Genes: WP_017988063.1

4. Aldose reductase (acetol)
   Acetol + H+ + NADPH -> (S)-Propane-1,2-diol + NADP+  (cytosol)

5. D-Lactaldehyde NAD+ oxidoreductase (glutathione-formylating)
   Reduced glutathione + D-Lactaldehyde + NAD+ <-> H+ + (R)-S-Lactoylglutathione + NADH  (cytosol)
   Genes: WP_017981540.1 or WP_017982124.1

6. L LACD
   L-Lactate + 2 Ferricytochrome c -> Pyruvate + 2 Ferrocytochrome c C42H53FeN8O6S2  (cytosol)
   Genes: WP_017981470.1

7. Pyruvate flavodoxin oxidoreductase, EC 1.2.7.-, 1.2.7.1
   CoA + H+ + Pyruvate + Flavodoxin (oxidized) - obsolete -> Acetyl-CoA + CO2 + Flavodoxin (reduced) - obsolete  (cytosol)
   Genes: WP_017983160.1 and WP_017986021.1

8. Pyruvate Oxidase (2)
   H+ + H2O + 1.5 O2 + Phosphate + Pyruvate -> Acetyl phosphate + CO2 + 2 Hydrogen peroxide  (cytosol)
   Genes: WP_017986274.1

9. Pyruvate decarboxylase, EC 4.1.1.1
   H+ + Pyruvate -> Acetaldehyde + CO2  (cytosol)
   Genes: WP_017987161.1

10. Alcohol dehydrogenase  reverse rxn  acetaldehyde   ethanol, EC 1.1.1.71
   Acetaldehyde + H+ + NADH -> Ethanol + NAD+  (cytosol)
   Genes: WP_017981680.1 or WP_026153112.1

11. Alcohol dehydrogenase (ethanol), EC 1.1.1.71
   Ethanol + NAD+ <-> Acetaldehyde + H+ + NADH  (cytosol)
   Genes: WP_017981327.1 or WP_017981680.1 or WP_017982124.1 or WP_017983245.1 or WP_017984500.1 or WP_017984507.1 or WP_026153112.1 or WP_026153189.1 or WP_026153336.1

12. Oxaloacetate decarboxylase, EC 4.1.1.3
   H+ + Oxaloacetate -> CO2 + Pyruvate  (cytosol)
   Genes: WP_017983949.1

Genes: WP_017988063.1, WP_026154004.1, WP_017985480.1, WP_017986246.1, WP_017988184.1, WP_017981680.1, WP_026153112.1, WP_017981327.1, WP_017982124.1, WP_017983245.1, WP_017984500.1, WP_017984507.1, WP_026153189.1, WP_026153336.1, WP_017981540.1, WP_017981470.1, WP_017983949.1, WP_017983160.1, WP_017986021.1, WP_017986274.1, WP_017987161.1

Subsystem: Pyruvate metabolism